acetate conversion to acetyl-CoA

Organism: Rosa chinensis
Source: RchinensisCyc enzyme list, placed on PMN pathways by enzyme name (computationally predicted pathway/genome database)

Identifier: PWY0-1313
Synonyms: acetic acid conversion to acetyl-CoA
Pathway class: Carboxylic Acid Degradation
Evidence in the reference record: experimental

Summary (from the reference record of this pathway):
This pathway is widely spread, and is found in archaea, bacteria and eukarya.

When halophilic archaebacteria grow on glucose they form acetate which is excreted into the medium. This conversion is catalyzed by the enzyme acetate-CoA ligase (ADP-forming) (see acetate formation from acetyl-CoA II). In stationary phase the cells consume the excreted acetate, in a pathway that involves its conversion back to acetyl-CoA. This reverse reaction is not catalyzed by acetate-CoA ligase (ADP-forming), but by acetyl-CoA synthetase (AMP-forming) [PMID 11409546].

In yeasts, respiratory dissimilation of pyruvate is initiated by its conversion into acetyl-CoA, which occurs either a direct reaction catalyzed by the mitochondrial pyruvate dehydrogenase complex, or via an indirect route, involving pyruvate decarboxylase, acetaldehyde dehydrogenase and acetyl-coenzyme A synthetase [PMID 13522696, 8012582].

Acetate plays multiple roles in the metabolism of Escherichia coli K-12. In the absence of other substrates acetate can serve as a total source of carbon and energy. The acs pathway (named after the acs gene, which encodes acetyl-CoA synthetase (AMP-forming) in this organism) is an inducible pathway that plays a major role in the aerobic utilization of acetate. Mutant strains blocked in the acs pathway grow poorly on acetate. Mutants blocked in both pathways are unable to grow on acetate. Because it is a high-affinity system, the acs pathway is the major scavenger of acetate when extracellular concentrations of it are low. It also enables Escherichia coli to utilize propanoate. Reviewed in Clark, D.P. and John E. Cronan. EcoSal module 3.4.4 [ECOSAL].

Reactions in order:
1. coenzyme A + acetate + ATP <=> acetyl-CoA + diphosphate + AMP (EC 6.2.1.1; ACETATE--COA-LIGASE-RXN)
   enzyme: acetyl-CoA synthetase (AMP-forming), encoded by RcHm_v2.0_Chr2g0176771, RcHm_v2.0_Chr5g0083011, RcHm_v2.0_Chr5g0083021, RcHm_v2.0_Chr5g0083091, RcHm_v2.0_Chr7g0184211, RcHm_v2.0_Chr4g0424391

Genes (6): RcHm_v2.0_Chr2g0176771, RcHm_v2.0_Chr5g0083011, RcHm_v2.0_Chr5g0083021, RcHm_v2.0_Chr5g0083091, RcHm_v2.0_Chr7g0184211, RcHm_v2.0_Chr4g0424391
